# Cell cycle > mitosis and meiosis > metaphase to anaphase transition > Anaphase-Promoting Complex/Cyclosome (APC/C)-dependent ubiquitination > CDC20-type activator protein

Organism: Arabidopsis thaliana
Source: MapMan bin assignment (Mercator4 X4, Ensembl Plants 39)

Genes assigned to this bin (5):
- CDC20.4 (Transducin family protein / WD-40 repeat family protein)
- AT5G27945 (Transducin/WD40 repeat-like superfamily protein)
- CDC20.2 (Transducin family protein / WD-40 repeat family protein)
- CDC20.5 (cell division cycle 20.2, cofactor of APC complex-like protein)
- CDC20.3 (cell division cycle 20.2, cofactor of APC complex-like protein)

Identifier: 13.3.4.1.4
Parent bin: Cell cycle > mitosis and meiosis > metaphase to anaphase transition > Anaphase-Promoting Complex/Cyclosome (APC/C)-dependent ubiquitination
